Xyloglucan biosynthesis

Organism: Papaver somniferum
Source: Plant Reactome R-PSO-5655101; GO: xyloglucan biosynthetic process (GO:0009969)

Inferred computationally, by protein orthology, from the curated rice pathway; names of forms and residue numbers follow that pathway's proteins.

Parent pathway: Carbohydrate metabolism

Steps (the source gives no order; links and order are inferred where one step's product is used by another):

1. (1->4)-beta-D-glucan + UDP-xyl -> GXGG xyloglucan + UDP
(1->4)-beta-D-glucan + UDP-Xyl → GXGG xyloglucan + UDP
Compartment: Golgi lumen
Where:
  UDP-Xyl = UDP-alpha-D-xylose(2-)
  GXGG xyloglucan = GXGG xylogulcan
Next: step 2

2. UDP-xyl + GXGG xyloglucan -> XXXG xyloglucan + UDP
2 UDP-Xyl + GXGG xyloglucan → XXXG xyloglucan + 2 H+ + 2 UDP
Compartment: Golgi lumen
Catalyst: Xyloglucan Xylosyl transferase, xyloglucan 6-xylosyltransferase activity (EC 2.4.2.39)
Where:
  XXXG xyloglucan = XXXG xylogulcan
  Xyloglucan Xylosyl transferase = any of Homologues of Xyloglucan Xylosyl transferase (LOC_Os02g49140), Homologues of Xyloglucan Xylosyl transferase (LOC_Os12g05380)
  Homologues of Xyloglucan Xylosyl transferase (LOC_Os02g49140) = any of LOC113356700, LOC113283519
  Homologues of Xyloglucan Xylosyl transferase (LOC_Os12g05380) = any of LOC113299843, LOC113300287
Next: step 3

3. XXXG xyloglucan + UDP-Gal -> XXLG xyloglucan + UDP
XXXG xyloglucan + UDP-Gal → XXLG xyloglucan + UDP
Compartment: Golgi lumen
Catalyst: LOC113318159, hexosyltransferase activity (EC 2.4.1)
Where:
  UDP-Gal = UDP-alpha-D-galactose(2-)
  XXLG xyloglucan = XXLG xylogulcan

4. XLLG xyloglucan + GDP-fuc -> XLFG xyloglucan + GDP
XLLG xyloglucan + GDP-Fuc → XLFG xyloglucan + GDP + H+
Compartment: Golgi lumen
Catalyst: alpha-1,2-fucosyltransferase, 3-galactosyl-N-acetylglucosaminide 4-alpha-L-fucosyltransferase activity (EC 2.4.1.65)
Where:
  XLLG xyloglucan = XLLG xylogulcan
  GDP-Fuc = GDP-beta-L-fucose(2-)
  XLFG xyloglucan = XLFG xylogulcan
  alpha-1,2-fucosyltransferase = any of Homologues of alpha-1,2-fucosyltransferase (LOC_Os02g52640), LOC113318159
  Homologues of alpha-1,2-fucosyltransferase (LOC_Os02g52640) = any of LOC113318628, LOC113300394

Genes (7): LOC113283519, LOC113299843, LOC113300287, LOC113300394, LOC113318159, LOC113318628, LOC113356700